Fructose and mannose metabolism - Denitratisoma oestradiolicum
KEGG pathway doe00051
Organism: Denitratisoma oestradiolicum (Prokaryotes > Bacteria > Betaproteobacteria > Denitratisoma)
Genes are placed on KEGG's reference pathway by orthology. The organism may not use every step.
Class: Metabolism > Carbohydrate metabolism

GDP-Man biosynthesis, Fru-6P => GDP-Man (module M01000, complete in this genome):
(1) D-Fructose 6-phosphate <=> D-Mannose 6-phosphate. D-Mannose 6-phosphate <=> D-Fructose 6-phosphate (R00772, EC 5.3.1.8). Catalysed by mannose-1-phosphate guanylyltransferase / mannose-6-phosphate isomerase: xanB (DENOEST_3925).
(2) D-Mannose 6-phosphate <=> D-Mannose 1-phosphate (R01818, EC 5.4.2.8). Catalysed by phosphomannomutase / phosphoglucomutase: pgm (DENOEST_2915).
(3) D-Mannose 1-phosphate => GDP-mannose. GTP + D-Mannose 1-phosphate <=> Diphosphate + GDP-mannose (R00885, EC 2.7.7.13). Catalysed by mannose-1-phosphate guanylyltransferase / mannose-6-phosphate isomerase: xanB.

GDP-D-Rha biosynthesis, GDP-Man => GDP-D-Rha (module M01018, complete in this genome):
(1) GDP-mannose => GDP-4-dehydro-6-deoxy-D-mannose. GDP-mannose <=> GDP-4-dehydro-6-deoxy-D-mannose + H2O (R00888, EC 4.2.1.47). Catalysed by GDPmannose 4,6-dehydratase: gmd (DENOEST_3931).
(2) GDP-4-dehydro-6-deoxy-D-mannose <=> GDP-6-deoxy-D-mannose. GDP-6-deoxy-D-mannose + NAD+ <=> GDP-4-dehydro-6-deoxy-D-mannose + NADH + H+ (R03397, EC 1.1.1.281). Catalysed by GDP-4-dehydro-6-deoxy-D-mannose reductase: rmd (DENOEST_3930). Alternatively: GDP-6-deoxy-D-mannose + NADP+ <=> GDP-4-dehydro-6-deoxy-D-mannose + NADPH + H+ (R03399, EC 1.1.1.281). Catalysed by GDP-4-dehydro-6-deoxy-D-mannose reductase: rmd.

Further reactions:
* D-Fructose 6-phosphate => D-Fructose 1,6-bisphosphate. ATP + D-Fructose 6-phosphate <=> ADP + D-Fructose 1,6-bisphosphate (R00756, EC 2.7.1.11). Catalysed by ATP-dependent phosphofructokinase / diphosphate-dependent phosphofructokinase: pfkA (DENOEST_3240), pfp (DENOEST_3241).
* D-Fructose 1,6-bisphosphate => D-Fructose 6-phosphate. D-Fructose 1,6-bisphosphate + H2O <=> D-Fructose 6-phosphate + Orthophosphate (R00762, EC 3.1.3.11). Catalysed by fructose-1,6-bisphosphatase I: fbp (DENOEST_0661).
* D-Fructose 6-phosphate <=> D-Fructose 1,6-bisphosphate. Diphosphate + D-Fructose 6-phosphate <=> Orthophosphate + D-Fructose 1,6-bisphosphate (R00764, EC 2.7.1.90). Catalysed by ATP-dependent phosphofructokinase / diphosphate-dependent phosphofructokinase: pfkA, pfp.
* D-Fructose 1,6-bisphosphate <=> D-Glyceraldehyde 3-phosphate. D-Fructose 1,6-bisphosphate <=> Glycerone phosphate + D-Glyceraldehyde 3-phosphate (R01068, EC 4.1.2.13). Catalysed by fructose-bisphosphate aldolase, class II: fda (DENOEST_3278).
* D-Glyceraldehyde 3-phosphate <=> Glycerone phosphate (R01015, EC 5.3.1.1). Catalysed by triosephosphate isomerase (TIM): tpiA (DENOEST_0947).
* D-Fructose 1-phosphate <=> Glycerone phosphate + D-Glyceraldehyde (R02568, EC 4.1.2.13). Catalysed by fructose-bisphosphate aldolase, class II: fda.
* D-Mannose => D-Mannose 6-phosphate. Protein N(pi)-phospho-L-histidine + D-Mannose <=> Protein histidine + D-Mannose 6-phosphate (R02630, EC 2.7.1.191). Catalysed by mannose PTS system EIIA component: DENOEST_0113.
* D-Sorbitol <=> D-Fructose. D-Sorbitol + NAD+ <=> D-Fructose + NADH + H+ (R00875, EC 1.1.1.14). Catalysed by L-iditol 2-dehydrogenase: DENOEST_3453.
* L-Fuculose 1-phosphate => (S)-Lactaldehyde + Glycerone phosphate. L-Fuculose 1-phosphate <=> Glycerone phosphate + (S)-Lactaldehyde (R02262, EC 4.1.2.17). Catalysed by L-fuculose-phosphate aldolase: ald (DENOEST_3073).

Modules complete in this genome:
* GDP-Man biosynthesis, Fru-6P => GDP-Man (M01000)
* GDP-D-Rha biosynthesis, GDP-Man => GDP-D-Rha (M01018)
